A KEGG organism pathway
Organism: Haloferax mediterranei (Prokaryotes > Archaea > Methanobacteriota > Haloferax)
Derived from the reference map by orthology, which does not show that the pathway is active here.

Genes
* HFX_2021: 5-formyltetrahydrofolate cyclo-ligase [K01934; EC 6.3.3.2]
* folA (HFX_1344): dihydrofolate reductase [K00287; EC 1.5.1.3]
* folA (HFX_2914): dihydrofolate reductase [K00287; EC 1.5.1.3]
* glyA (HFX_2854): serine hydroxymethyltransferase [K00600; EC 2.1.2.1]
* thyA (HFX_2913): thymidylate synthase [K00560; EC 2.1.1.45]

The pathway described above: Folate transport and metabolism - Haloferax mediterranei
KEGG pathway hme04981
Class: Organismal Systems > Digestive system
